Histidine biosynthesis in Thiopseudomonas alkaliphila B4199

Genome GCF_001267175.1 (Gammaproteobacteria); 10 of 11 orthologous groups present.

- PrsA, Phosphoribosylpyrophosphate synthetase (COG0462; EC 2.7.6.1): AKN87_RS04175 (WP_053099789.1, 314 aa)
- HisG, ATP phosphoribosyltransferase (COG0040; EC 2.4.2.17): AKN87_RS03295 (WP_053099609.1, 211 aa)
- HisI2, Phosphoribosyl-ATP pyrophosphohydrolase (COG0140; EC 3.6.1.31): AKN87_RS06025 (WP_053100280.1, 111 aa)
- HisI1, Phosphoribosyl-AMP cyclohydrolase (COG0139; EC 3.5.4.19): AKN87_RS06020 (WP_269413507.1, 166 aa), AKN87_RS09290 (WP_096335120.1, 173 aa)
- HisA, Phosphoribosylformimino-5-aminoimidazole carboxamide ribonucleotide (ProFAR) isomerase (COG0106; EC 5.3.1.16): AKN87_RS08055 (WP_053100631.1, 244 aa)
- HisF, Imidazole glycerol-phosphate, synthase subunit (COG0107; EC 4.3.2.10): AKN87_RS08050 (WP_053103093.1, 259 aa)
- HisH, Imidazole glycerol-phosphate synthase, glutamine amidotransferase subunit (COG0118; EC 4.3.2.10): AKN87_RS08060 (WP_053103094.1, 211 aa)
- HisB2, Imidazole glycerol-phosphate dehydratase (COG0131; EC 4.2.1.19): AKN87_RS08065 (WP_053100633.1, 197 aa)
- HisB1/GmhB, Histidinol phosphatase, HAD superfamily (COG0241; EC 3.1.3.15): AKN87_RS09575 (WP_053100905.1, 179 aa)
- HisD, Histidinol dehydrogenase (COG0141; EC 1.1.1.23): AKN87_RS03290 (WP_053102458.1, 440 aa)
Not found in this genome: HIS2 (COG1387)
